Pathway: Arginine and proline metabolism - Thermohahella caldifontis
KEGG pathway tcd00330
Organism: Thermohahella caldifontis (Prokaryotes > Bacteria > other Gammaproteobacteria > Thermohahella)
Derived from the reference map by orthology, which does not show that the pathway is active here.
Only part of this genome's gene assignments is listed here.
Class: Metabolism > Amino acid metabolism

Arginine succinyltransferase pathway, arginine => glutamate (module M00879, complete in this genome)
(1) L-Arginine => N2-Succinyl-L-arginine. Reaction R00832.
(2) N2-Succinyl-L-arginine => N2-Succinyl-L-ornithine. N2-Succinyl-L-arginine + 2 H2O <=> N2-Succinyl-L-ornithine + CO2 + 2 Ammonia (R04189, EC 3.5.3.23). Catalysed by succinylarginine dihydrolase: astB (AAIA72_04275).
(3) N2-Succinyl-L-ornithine => N-Succinyl-L-glutamate 5-semialdehyde. Reaction R04217.
(4) N-Succinyl-L-glutamate 5-semialdehyde => N-Succinyl-L-glutamate. N-Succinyl-L-glutamate 5-semialdehyde + NAD+ + H2O <=> N-Succinyl-L-glutamate + NADH + H+ (R05049, EC 1.2.1.71). Catalysed by succinylglutamic semialdehyde dehydrogenase: astD (AAIA72_04280).
(5) N-Succinyl-L-glutamate => L-Glutamate. N-Succinyl-L-glutamate + H2O <=> L-Glutamate + Succinate (R00411, EC 3.5.1.96). Catalysed by succinylglutamate desuccinylase: AAIA72_01025.

Proline degradation, proline => glutamate (module M00970, complete in this genome)
(1) L-Proline => (S)-1-Pyrroline-5-carboxylate. L-Proline + Quinone <=> (S)-1-Pyrroline-5-carboxylate + Hydroquinone (R01253, EC 1.5.5.2). Catalysed by RHH-type transcriptional regulator, proline utilization regulon repressor / proline dehydrogenase / delta 1-pyrroline-5-carboxylate dehydrogenase: putA (AAIA72_12485).
(2) (S)-1-Pyrroline-5-carboxylate <=> L-Glutamate 5-semialdehyde. L-Glutamate 5-semialdehyde <=> (S)-1-Pyrroline-5-carboxylate + H2O (R03314). Non-enzymatic.
(3) L-Glutamate 5-semialdehyde => L-Glutamate. L-Glutamate 5-semialdehyde + NADP+ + H2O <=> L-Glutamate + NADPH + H+ (R13148, EC 1.2.1.88). Catalysed by RHH-type transcriptional regulator, proline utilization regulon repressor / proline dehydrogenase / delta 1-pyrroline-5-carboxylate dehydrogenase: putA.

Polyamine biosynthesis, arginine => agmatine => putrescine => spermidine (module M00133, partly present)
(1) L-Arginine => Agmatine. L-Arginine <=> Agmatine + CO2 (R00566, EC 4.1.1.19). Catalysed by arginine decarboxylase: speA (AAIA72_13400).
(2) Agmatine => Putrescine. Reaction R01157.
(3) New starting compound: S-Adenosyl-L-methionine => S-Adenosylmethioninamine. S-Adenosyl-L-methionine + H+ <=> S-Adenosylmethioninamine + CO2 (R00178, EC 4.1.1.50). Catalysed by S-adenosylmethionine decarboxylase: speD (AAIA72_14385).
(4) S-Adenosylmethioninamine + Putrescine => Spermidine. Reaction R01920.

Further reactions
- (S)-1-Pyrroline-5-carboxylate <=> L-Proline. L-Proline + NADP+ <=> (S)-1-Pyrroline-5-carboxylate + NADPH + H+ (R01251, EC 1.5.1.2). Catalysed by pyrroline-5-carboxylate reductase: proC (AAIA72_13515).
- (S)-1-Pyrroline-5-carboxylate <=> L-Proline. L-Proline + NAD+ <=> (S)-1-Pyrroline-5-carboxylate + NADH + H+ (R01248, EC 1.5.1.2). Catalysed by pyrroline-5-carboxylate reductase: proC.
- N-Methylhydantoin <=> N-Carbamoylsarcosine. ATP + N-Methylhydantoin + 2 H2O <=> ADP + Orthophosphate + N-Carbamoylsarcosine (R03187, EC 3.5.2.14). Catalysed by N-methylhydantoinase B: AAIA72_07730.
- L-Glutamate 5-semialdehyde => L-Glutamate. L-Glutamate 5-semialdehyde + NAD+ + H2O <=> L-Glutamate + NADH + H+ (R00245, EC 1.2.1.88). Catalysed by RHH-type transcriptional regulator, proline utilization regulon repressor / proline dehydrogenase / delta 1-pyrroline-5-carboxylate dehydrogenase: putA.
- (S)-1-Pyrroline-5-carboxylate => L-Glutamate. (S)-1-Pyrroline-5-carboxylate + NAD+ + 2 H2O <=> L-Glutamate + NADH + H+ (R00707, EC 1.2.1.88). Catalysed by RHH-type transcriptional regulator, proline utilization regulon repressor / proline dehydrogenase / delta 1-pyrroline-5-carboxylate dehydrogenase: putA.
- L-1-Pyrroline-3-hydroxy-5-carboxylate => Hydroxyproline. Hydroxyproline + NAD+ <=> L-1-Pyrroline-3-hydroxy-5-carboxylate + NADH + H+ (R03291, EC 1.5.1.2). Catalysed by pyrroline-5-carboxylate reductase: proC.
- L-1-Pyrroline-3-hydroxy-5-carboxylate => Hydroxyproline. Hydroxyproline + NADP+ <=> L-1-Pyrroline-3-hydroxy-5-carboxylate + NADPH + H+ (R03293, EC 1.5.1.2). Catalysed by pyrroline-5-carboxylate reductase: proC.
- L-4-Hydroxyglutamate semialdehyde => L-erythro-4-Hydroxyglutamate. L-erythro-4-Hydroxyglutamate + NADH + H+ <=> L-4-Hydroxyglutamate semialdehyde + NAD+ + H2O (R05051, EC 1.2.1.88). Catalysed by RHH-type transcriptional regulator, proline utilization regulon repressor / proline dehydrogenase / delta 1-pyrroline-5-carboxylate dehydrogenase: putA.
- L-1-Pyrroline-3-hydroxy-5-carboxylate => L-erythro-4-Hydroxyglutamate. L-1-Pyrroline-3-hydroxy-5-carboxylate + NAD+ + 2 H2O <=> L-erythro-4-Hydroxyglutamate + NADH + H+ (R04444, EC 1.2.1.88). Catalysed by RHH-type transcriptional regulator, proline utilization regulon repressor / proline dehydrogenase / delta 1-pyrroline-5-carboxylate dehydrogenase: putA.
- L-1-Pyrroline-3-hydroxy-5-carboxylate => L-erythro-4-Hydroxyglutamate. L-1-Pyrroline-3-hydroxy-5-carboxylate + NADP+ + 2 H2O <=> L-erythro-4-Hydroxyglutamate + NADPH + H+ (R04445, EC 1.2.1.88). Catalysed by RHH-type transcriptional regulator, proline utilization regulon repressor / proline dehydrogenase / delta 1-pyrroline-5-carboxylate dehydrogenase: putA.

Modules complete in this genome
- Arginine succinyltransferase pathway, arginine => glutamate (M00879)
- Proline degradation, proline => glutamate (M00970)
